sucrose degradation II (sucrose synthase) in Cladosiphon okamuranus
Subsystem of cokagem C.okamuranus carotenoid curated, a genome-scale metabolic model of Cladosiphon okamuranus. It holds 4 reactions and 16 genes.

1. manno(fructo)kinase
   β-D-fructofuranose + ATP -> H+ + β-D-fructofuranose 6-phosphate + ADP  (cytosol)
   Genes: (g13592.t1) or (g10008.t1) or (g11005.t1) or (g8628.t1)

2. glucose-6-phosphate isomerase
   D-glucopyranose 6-phosphate <-> β-D-fructofuranose 6-phosphate  (cytosol)
   Genes: (g12635.t1) or (g14866.t1) or (g18777.t1)

3. UTP:glucose-1-phosphate uridylyltransferase
   UTP + α-D-glucopyranose 1-phosphate + H+ <-> UDP-α-D-glucose + diphosphate  (cytosol)
   Genes: (g8696.t1) or (g7511.t1) or (g14652.t1) or (g14526.t1) or (g6767.t1)

4. phosphoglucomutase
   α-D-glucopyranose 1-phosphate <-> D-glucopyranose 6-phosphate  (cytosol)
   Genes: (g7013.t1) or (g11463.t1) or (g14652.t1) or (g8413.t1) or (g17271.t1)

Genes: g13592.t1, g10008.t1, g11005.t1, g8628.t1, g8696.t1, g7511.t1, g14652.t1, g14526.t1, g6767.t1, g12635.t1, g14866.t1, g18777.t1, g7013.t1, g11463.t1, g8413.t1, g17271.t1